Acsl1
Organism: Rattus norvegicus (translated from human by orthology)
Identifier: P18163
Protein name: Long-chain-fatty-acid--CoA ligase 1

Regulation collected from pathway and interaction resources:
1. Signalling regulators without a cited paper, each activates Acsl1: A0A0G2QBZ5, Ppara, Rxra, Rxrg [Wang]
2. Ppara (Peroxisome proliferator-activated receptor alpha) activates (majority of sources) or inhibits Acsl1 [ExTRI, KEGG, NTNU.Curated, RegNetwork, SIGNOR, TRED, TRRUST, DoRothEA confidence A; PMID 10777552, 17150915, 19710929, 23426369]
3. A0A0G2JSI8 regulates transcription of Acsl1 [HOCOMOCO, HTRIdb, RegNetwork, TRED, DoRothEA confidence C; PMID 20610535]
4. Foxp3 regulates transcription of Acsl1 [HTRIdb; PMID 20554955]
5. Srebf1 (Sterol regulatory element-binding protein 1) induces transcription of Acsl1 [TFactS; PMID 11739104]
6. Srebf2 induces transcription of Acsl1 [TFactS; PMID 11739104]
7. Binding partners, no direction known: Cpt1c [KEGG, Wang]